Amino acid metabolism > degradation > threonine > threonine aldolase
Marchantia polymorpha, MapMan bin assignment (PLAZA 5.0)

Identifier: 4.2.5.1
Parent bin: Amino acid metabolism > degradation > threonine

Genes assigned to this bin (1):
- Mapoly0128s0013
